Organism: Alishewanella jeotgali KCTC 22429. Proteins placed by automatic annotation (unreviewed entries).

Sub-pathway: FAD from FMN
Step 1 of 1: FAD synthase (EC 2.7.7.2); riboflavin kinase (EC 2.7.1.26). Genes: AJE_05176 (H3ZCG2)
  FMN + ATP + H(+) = FAD + diphosphate [RHEA:17237]
  riboflavin + ATP = FMN + ADP + H(+) [RHEA:14357]

Pathway: FAD biosynthesis (cofactor biosynthesis) in Alishewanella jeotgali KCTC 22429.
